Tryptophan metabolism - Polaribacter sp. Q13
KEGG pathway polq00380
Organism: Polaribacter sp. Q13 (Prokaryotes > Bacteria > Bacteroidota > Polaribacter)
Projected from a reference pathway through KEGG orthologs, so not all of it need apply to this organism.
Class: Metabolism > Amino acid metabolism

Tryptophan metabolism, tryptophan => kynurenine => 2-aminomuconate (module M00038, partly present)
1) L-Tryptophan => L-Formylkynurenine. L-Tryptophan + Oxygen <=> L-Formylkynurenine (R00678, EC 1.13.11.11). Catalysed by tryptophan 2,3-dioxygenase: JOP69_10950.
2) L-Formylkynurenine => L-Kynurenine. Reaction R01959. No gene is listed for this step.
3) L-Kynurenine => 3-Hydroxy-L-kynurenine. L-Kynurenine + Oxygen + NADPH + H+ <=> 3-Hydroxy-L-kynurenine + NADP+ + H2O (R01960, EC 1.14.13.9). Catalysed by kynurenine 3-monooxygenase: JOP69_08175.
4) 3-Hydroxy-L-kynurenine => 3-Hydroxyanthranilate. 3-Hydroxy-L-kynurenine + H2O <=> 3-Hydroxyanthranilate + L-Alanine (R02668, EC 3.7.1.3). Catalysed by kynureninase: kynU (JOP69_08180).
5) 3-Hydroxyanthranilate => 2-Amino-3-carboxymuconate semialdehyde. 3-Hydroxyanthranilate + Oxygen <=> 2-Amino-3-carboxymuconate semialdehyde (R02665, EC 1.13.11.6). Catalysed by 3-hydroxyanthranilate 3,4-dioxygenase: JOP69_08145.
6) 2-Amino-3-carboxymuconate semialdehyde => 2-Aminomuconate semialdehyde. 2-Amino-3-carboxymuconate semialdehyde <=> 2-Aminomuconate semialdehyde + CO2 (R04323, EC 4.1.1.45). Catalysed by aminocarboxymuconate-semialdehyde decarboxylase: JOP69_08140.
7) 2-Aminomuconate semialdehyde => 2-Aminomuconate. Reaction R03889. No gene is listed for this step.

Further reactions
  3-Hydroxyanthranilate => Cinnavalininate. 2 3-Hydroxyanthranilate + 4 Oxygen <=> Cinnavalininate + 2 Superoxide + 2 Hydrogen peroxide + 2 H+ (R02670, EC 1.11.1.21). Catalysed by catalase-peroxidase: katG (JOP69_08380).
  Indole-3-acetaldehyde => Indole-3-acetate. Indole-3-acetaldehyde + NAD+ + H2O <=> Indole-3-acetate + NADH + H+ (R02678, EC 1.2.1.3). Catalysed by aldehyde dehydrogenase (NAD+): JOP69_15655.
  L-Formylkynurenine => Formylanthranilate. L-Formylkynurenine + H2O <=> Formylanthranilate + L-Alanine (R03936, EC 3.7.1.3). Catalysed by kynureninase: kynU.
  L-Kynurenine => Anthranilate. L-Kynurenine + H2O <=> Anthranilate + L-Alanine (R00987, EC 3.7.1.3). Catalysed by kynureninase: kynU.
  2-Oxoadipate => Glutaryl-CoA. 2-Oxoadipate + CoA + NAD+ <=> Glutaryl-CoA + CO2 + NADH + H+ (R01933, EC 1.2.1.-). Catalysed by dihydrolipoyl dehydrogenase: lpdA (JOP69_10590), lpdA (JOP69_16965); 2-oxoglutarate dehydrogenase E2 component (dihydrolipoamide succinyltransferase): JOP69_00125, odhB (JOP69_08875).
  Glutaryl-CoA => Crotonoyl-CoA. Glutaryl-CoA + Electron-transferring flavoprotein <=> Crotonoyl-CoA + Reduced electron-transferring flavoprotein + CO2 (R02488, EC 1.3.8.6). Catalysed by glutaryl-CoA dehydrogenase: JOP69_13345.
  Acetoacetyl-CoA => Acetyl-CoA. 2 Acetyl-CoA <=> CoA + Acetoacetyl-CoA (R00238, EC 2.3.1.9). Catalysed by acetyl-CoA C-acetyltransferase: JOP69_07315.
  5-Hydroxyindoleacetaldehyde => 5-Hydroxyindoleacetate. 5-Hydroxyindoleacetaldehyde + NAD+ + H2O <=> 5-Hydroxyindoleacetate + H+ + NADH (R04903, EC 1.2.1.3). Catalysed by aldehyde dehydrogenase (NAD+): JOP69_15655.

Modules complete in this genome
  NAD biosynthesis, tryptophan => quinolinate => NAD (M00912)
